L-proline biosynthesis in Weissella halotolerans DSM 20190

Class: Amino-acid biosynthesis. Proteins placed by automatic annotation (unreviewed entries).

Sub-pathway: L-proline from L-glutamate 5-semialdehyde
Step 1 of 1: pyrroline-5-carboxylate reductase (EC 1.5.1.2). Genes: proC (IV68_GL001177, A0A0R2FT94)
  L-proline + NAD(+) = (S)-1-pyrroline-5-carboxylate + NADH + 2 H(+) [RHEA:14105]
  L-proline + NADP(+) = (S)-1-pyrroline-5-carboxylate + NADPH + 2 H(+) [RHEA:14109]
Step 1 of 1: pyrroline-5-carboxylate reductase (EC 1.5.1.2). Genes: proC (IV68_GL000406, A0A0R2FYP1)
  L-proline + NADP(+) = (S)-1-pyrroline-5-carboxylate + NADPH + 2 H(+) [RHEA:14109]
  L-proline + NAD(+) = (S)-1-pyrroline-5-carboxylate + NADH + 2 H(+) [RHEA:14105]
